Responses to stimuli: biotic stimuli and stresses

Organism: Phyllostachys edulis
Source: Plant Reactome R-PED-9612650; GO: response to stimulus (GO:0050896)

Inferred computationally, by protein orthology, from the curated rice pathway; names of forms and residue numbers follow that pathway's proteins.

Child pathways:
- Recognition of fungal and bacterial pathogens and immunity response

Genes (sub-pathways included) (40): PH01000014G2680, PH01000018G2540, PH01000047G1040, PH01000047G1060, PH01000056G0750, PH01000056G0770, PH01000078G0550, PH01000117G0070, PH01000138G1300, PH01000139G0410, PH01000197G1100, PH01000223G1250, PH01000308G1050, PH01000397G0040, PH01000510G0100, PH01000537G0860, PH01000596G0230, PH01000778G0760, PH01000822G0370, PH01000846G0640, PH01000949G0410, PH01001007G0060, PH01001117G0090, PH01001127G0260, PH01001308G0030, PH01001652G0290, PH01001761G0250, PH01002461G0290, PH01003060G0220, PH01003154G0050, PH01003318G0240, PH01003420G0060, PH01004272G0160, PH01004378G0040, PH01004404G0050, PH01004621G0030, PH01004621G0050, PH01004887G0080, PH01005292G0070, PH01006980G0020